A KEGG organism pathway
Organism: Nostoc linckia (Prokaryotes > Bacteria > Cyanobacteriota > Nostoc)
Projected from a reference pathway through KEGG orthologs, so not all of it need apply to this organism.
Only part of this genome's gene assignments is listed here.

Reactions:
* 2-C-Methyl-D-erythritol 4-phosphate => 4-(Cytidine 5'-diphospho)-2-C-methyl-D-erythritol. 2-C-Methyl-D-erythritol 4-phosphate + CTP <=> 4-(Cytidine 5'-diphospho)-2-C-methyl-D-erythritol + Diphosphate (R05633, EC 2.7.7.60). Catalysed by 2-C-methyl-D-erythritol 4-phosphate cytidylyltransferase: NIES25_16770.
* Geranyl diphosphate => all-trans-Nonaprenyl diphosphate. Geranyl diphosphate + 7 Isopentenyl diphosphate <=> all-trans-Nonaprenyl diphosphate + 7 Diphosphate (R09250, EC 2.5.1.84). Catalysed by all-trans-nonaprenyl-diphosphate synthase: NIES25_54920.
* Geranylgeranyl diphosphate => all-trans-Nonaprenyl diphosphate. Geranylgeranyl diphosphate + 5 Isopentenyl diphosphate <=> all-trans-Nonaprenyl diphosphate + 5 Diphosphate (R09251, EC 2.5.1.85). Catalysed by all-trans-nonaprenyl-diphosphate synthase: NIES25_54920.

The pathway described above: Terpenoid backbone biosynthesis - Nostoc linckia
KEGG pathway nlk00900
Class: Metabolism > Metabolism of terpenoids and polyketides

Modules complete in this genome:
* C5 isoprenoid biosynthesis, non-mevalonate pathway (M00096)
